AMP biosynthesis via de novo pathway in Winogradskyella flava

Class: Purine metabolism. Proteins placed by automatic annotation (unreviewed entries).

Sub-pathway: AMP from IMP
Step 1 of 2: adenylosuccinate synthase (EC 6.3.4.4). Genes: purA (H7F21_11285, A0A842IWI5)
  IMP + L-aspartate + GTP = N(6)-(1,2-dicarboxyethyl)-AMP + GDP + phosphate + 2 H(+) [RHEA:15753]
Step 2 of 2: adenylosuccinate lyase (EC 4.3.2.2). Genes: purB (H7F21_12360, A0A842ISM7)
  N(6)-(1,2-dicarboxyethyl)-AMP = fumarate + AMP [RHEA:16853]
  (2S)-2-[5-amino-1-(5-phospho-beta-D-ribosyl)imidazole-4-carboxamido]succinate = 5-amino-1-(5-phospho-beta-D-ribosyl)imidazole-4-carboxamide + fumarate [RHEA:23920]
